Lipoprotein biosynthesis (N-acyl transfer) in Enterovibrio norvegicus FF-454

Class: Protein modification. Proteins placed by automatic annotation (unreviewed entries).

Member: apolipoprotein N-acyltransferase (EC 2.3.1.269). Genes: lnt (A1OK_10150, A0A1E5C577)
  N-terminal S-1,2-diacyl-sn-glyceryl-L-cysteinyl-[lipoprotein] + a glycerophospholipid = N-acyl-S-1,2-diacyl-sn-glyceryl-L-cysteinyl-[lipoprotein] + a 2-acyl-sn-glycero-3-phospholipid + H(+) [RHEA:48228]
